MapMan bin: Solute transport > carrier-mediated transport > MFS superfamily > iron-regulated metal cation transporter (FPN)
Species: Brassica napus
Database: MapMan bin assignment (PLAZA 5.0)
Identifier: 24.2.2.13
Parent bin: Solute transport > carrier-mediated transport > MFS superfamily

Genes assigned to this bin (8):
C07p40260, A02p39000, C02p58590, A05p07590, C04p09070, C04p09080, A03p01250, C03p01610
